Tricarboxylic acid cycle in Sphingomonas rhizophila

Class: Carbohydrate metabolism. Proteins placed by automatic annotation (unreviewed entries).

Sub-pathway: isocitrate from oxaloacetate
Step 2 of 2: aconitate hydratase (EC 4.2.1.3); 2-methylisocitrate dehydratase (EC 4.2.1.99). Genes: acnA (H9L12_12910, A0A7G9SB42)
  citrate = D-threo-isocitrate [RHEA:10336]
  (2S,3R)-3-hydroxybutane-1,2,3-tricarboxylate = 2-methyl-cis-aconitate + H2O [RHEA:17941]

Sub-pathway: succinate from succinyl-CoA (ligase route)
Step 1 of 1: succinate--CoA ligase (ADP-forming) (EC 6.2.1.5); succinate--CoA ligase (GDP-forming) (EC 6.2.1.4). Genes: sucD (H9L12_08775, A0A7G9S996)
  succinate + ATP + CoA = succinyl-CoA + ADP + phosphate [RHEA:17661]
  GTP + succinate + CoA = succinyl-CoA + GDP + phosphate [RHEA:22120]

Sub-pathway: fumarate from succinate (eukaryal route)
Step 1 of 1: succinate dehydrogenase (EC 1.3.5.1). Genes: H9L12_08800 (A0A7G9S9A0), H9L12_09685 (A0A7G9S9P3)
  a quinone + succinate = fumarate + a quinol [RHEA:40523]

Sub-pathway: (S)-malate from fumarate
Step 1 of 1: fumarate hydratase (EC 4.2.1.2). Genes: fumC (H9L12_12895, A0A7G9SB39)
  (S)-malate = fumarate + H2O [RHEA:12460]

Not placed at a step:
Other members. Genes: sdhD (H9L12_09690, A0A7G9S9P4)
